EMBL GEMs Thioploca ingrica: Anaplerotic Reactions
Organism: Thioploca ingrica
6 reactions and 6 genes.
The model file names no subsystems; reactions are grouped by the subsystem or pathway that their identifiers have in BiGG, VMH, KEGG or MetaCyc, so a group may be only a fragment of its pathway.

1. Isocitrate lyase, EC 4.1.3.1
   Isocitrate → Glyoxylate + Succinate  (cytosol)
   Genes: WP_045472513.1

2. Malate synthase, EC 2.3.3.9
   Acetyl-CoA + Glyoxylate + H2O → CoA + H+ + L-Malate  (cytosol)
   Genes: WP_045472516.1

3. Malic enzyme (NADP), EC 1.1.1.40
   L-Malate + NADP+ → CO2 + NADPH + Pyruvate  (cytosol)
   Genes: WP_045472346.1

4. Inorganic diphosphatase, EC 3.6.1.1
   H2O + Diphosphate → H+ + 2 Phosphate  (cytosol)
   Genes: WP_045474634.1 or WP_045474909.1

5. Inorganic triphosphatase, EC 3.6.1.25
   H2O + Inorganic triphosphate → H+ + Phosphate + Diphosphate  (cytosol)
   Genes: WP_045474634.1

6. Phosphoenolpyruvate carboxykinase, EC 4.1.1.49
   ATP + Oxaloacetate → ADP + CO2 + Phosphoenolpyruvate  (cytosol)
   Genes: WP_045471487.1